Nucleocytoplasmic transport - Sorex araneus (European shrew)
KEGG pathway sara03013
Organism: Sorex araneus (European shrew) (Eukaryotes > Animals > Mammals > Eulipotyphla)
The steps and any description are KEGG's general ones. This genome's genes are matched to them by orthology.
Class: Genetic Information Processing > Translation

[Genes]
* EEF1A2 (101542006): elongation factor 1-alpha 2 isoform X1 [K03231]
* EEF1A1 (101547942): elongation factor 1-alpha 1 [K03231]
* 101555181: elongation factor 1-alpha [K03231]
* SENP2 (101543194): sentrin-specific protease 2 isoform X1 [K03345; EC 3.4.22.68]
* NMD3 (101557129): 60S ribosomal export protein NMD3 [K07562]
* 101551011: LOW QUALITY PROTEIN: GTP-binding nuclear protein Ran-like [K07936]
* RAN (101555816): GTP-binding nuclear protein Ran [K07936]
* TPR (101544270): nucleoprotein TPR [K09291]
* UBE2I (101547481): SUMO-conjugating enzyme UBC9 [K10577]
* SUMO2 (101538287): small ubiquitin-related modifier 2 [K12160]
* 101539583: small ubiquitin-related modifier 1-like [K12160]
* SUMO1 (101544914): small ubiquitin-related modifier 1 isoform X1 [K12160]
* 101550938: small ubiquitin-related modifier 2-like isoform X1 [K12160]
* 101555239: small ubiquitin-related modifier 2 isoform X1 [K12160]
* SUMO3 (101558128): small ubiquitin-related modifier 3 [K12160]
* 105943277: small ubiquitin-related modifier 2-like [K12160]
* RANBP2 (101540874): E3 SUMO-protein ligase RanBP2 [K12172; EC 2.3.2.-]
* DDX39B (101557310): ATP-dependent RNA helicase UAP56/SUB2 [K12812; EC 5.6.2.7]
* ACIN1 (101548842): apoptotic chromatin condensation inducer in the nucleus [K12875]
* RBM8A (101543252): RNA-binding protein 8A [K12876]
* MAGOH (101539581): protein mago nashi [K12877]
* MAGOHB (101545494): protein mago nashi [K12877]
* THOC1 (101540724): THO complex subunit 1 [K12878]
* THOC2 (101549089): THO complex subunit 2 [K12879]
* THOC3 (101540485): THO complex subunit 3 [K12880]
* 101546204: THO complex subunit 4 [K12881]
* ALYREF (101551621): THO complex subunit 4 [K12881]
* NCBP1 (101558728): nuclear cap-binding protein subunit 1 [K12882]
* NCBP2 (101551987): nuclear cap-binding protein subunit 2 [K12883]
* EIF4A3 (101545013): eukaryotic initiation factor 4A-III [K13025; EC 5.6.2.7]
* PNN (101538459): pinin [K13114]
* SNUPN (101554319): snurportin-1 [K13151]
* SRRM1 (101550568): serine/arginine repetitive matrix protein 1 [K13171]
* THOC5 (101551684): THO complex subunit 5 [K13174]
* THOC6 (101537975): THO complex subunit 6 [K13175]
* THOC7 (101539362): THO complex subunit 7 [K13176]
* 101550213: THO complex subunit 7 [K13176]
* SEC13 (101537050): protein SEC13 homolog [K14004]
* 101537846: nuclear RNA export factor 2 [K14284]
* NXF1 (101540443): nuclear RNA export factor 1 isoform X1 [K14284]
* 101554047: nuclear RNA export factor 2-like [K14284]
* NXT1 (101538019): NTF2-related export protein 1 [K14285]
* NXT2 (101539503): NTF2-related export protein 2 [K14285]
* XPOT (101542287): exportin-T [K14288]
* XPO5 (101558050): exportin-5 [K14289]
* XPO1 (101557251): exportin-1 [K14290]
* PHAX (101558510): phosphorylated adapter RNA export protein [K14291]
* KPNB1 (101557706): importin subunit beta-1 [K14293]
* PYM1 (101548280): partner of Y14 and mago [K14294]
* NUP50 (101558433): nuclear pore complex protein Nup50 [K14295]
* 101537960: nuclear pore complex protein Nup153 [K14296]
* NUP153 (101557541): nuclear pore complex protein Nup153 [K14296]
* NUP98 (101548259): nuclear pore complex protein Nup98-Nup96 isoform X1 [K14297]
* RAE1 (101538147): mRNA export factor [K14298]
* SEH1L (101542089): nucleoporin SEH1 [K14299]
* NUP133 (101554518): nuclear pore complex protein Nup133 [K14300]
* NUP107 (101542019): nuclear pore complex protein Nup107 [K14301]
* NUP37 (101553400): nuclear pore complex protein Nup37 [K14302]
* NUP160 (101557199): nuclear pore complex protein Nup160 [K14303]
* NUP85 (101538023): nuclear pore complex protein Nup85 [K14304]
* NUP43 (101538802): nuclear pore complex protein Nup43 [K14305]
* NUP62CL (101542933): nuclear pore complex protein Nup62 [K14306]
* NUP62 (101550375): nuclear pore complex protein Nup62 [K14306]
* NUP58 (101544940): nucleoporin p58/p45 [K14307]
* 101558072: nucleoporin p58/p45 [K14307]
* NUP54 (101557010): nuclear pore complex protein Nup54 [K14308]
* NUP93 (101544743): nuclear pore complex protein Nup93 [K14309]
* NUP205 (101555538): nuclear pore complex protein Nup205 [K14310]
* NUP188 (101544895): nuclear pore complex protein Nup188 [K14311]
* NUP155 (101544863): nuclear pore complex protein Nup155 [K14312]
* NUP35 (101548885): nuclear pore complex protein Nup53 [K14313]
* NUP210L (101554168): nuclear pore complex protein Nup210 [K14314]
* NUP210 (101558528): nuclear pore complex protein Nup210 [K14314]
* NDC1 (101555106): nucleoporin NDC1 [K14315]
* POM121L2 (101545457): nuclear pore complex protein Nup121 [K14316]
* POM121C (101551881): nuclear pore complex protein Nup121 [K14316]
* NUP214 (101537748): nuclear pore complex protein Nup214 [K14317]
* NUP88 (101548650): nuclear pore complex protein Nup88 [K14318]
* RANGAP1 (101549383): Ran GTPase-activating protein 1 [K14319]
* AAAS (101546513): aladin [K14320]
* NUP42 (101544406): nucleoporin-like protein 2 [K14321]
* CASC3 (101549898): protein CASC3 [K14323]
* SAP18 (101547483): histone deacetylase complex subunit SAP18 [K14324]
* RNPS1 (101541855): RNA-binding protein with serine-rich domain 1 [K14325]
* UPF1 (101547354): regulator of nonsense transcripts 1 [K14326; EC 5.6.2.5, 5.6.2.3]
* UPF2 (101556691): regulator of nonsense transcripts 2 [K14327]
* UPF3A (101543713): regulator of nonsense transcripts 3 [K14328]
* UPF3B (101551406): regulator of nonsense transcripts 3 [K14328]
* 101541678: LOW QUALITY PROTEIN: importin subunit alpha-7-like [K15042]
* KPNA5 (101550348): importin subunit alpha-6 [K15042]
* KPNA6 (101553585): importin subunit alpha-7 isoform X1 [K15042]
* KPNA2 (101552493): importin subunit alpha-1 [K15043]
* KPNA7 (101553897): importin subunit alpha-8 [K15043]
* TNPO3 (101541079): transportin-3 isoform X1 [K15436]
* CSE1L (101551335): exportin-2 (importin alpha re-exporter) [K18423]
* XPO7 (101548930): exportin-7 [K18460]
* DDX19B (101536980): ATP-dependent RNA helicase DDX19/DBP5 [K18655; EC 5.6.2.7]
* 101537599: ATP-dependent RNA helicase DDX19/DBP5 [K18655; EC 5.6.2.7]
* GLE1 (101546738): nucleoporin GLE1 [K18723]
* TNPO2 (101548781): transportin-2 [K18727]
* TNPO1 (101545317): transportin-1 isoform X2 [K18752]
* IPO8 (101552905): importin-8 [K18755]
* IPO4 (101542234): importin-4 [K20221]
* IPO5 (101541272): importin-5 isoform X2 [K20222]
* IPO7 (101540663): importin-7 [K20223]
* IPO9 (101544692): importin-9 [K20224]
* TMEM33 (101545144): transmembrane protein 33 [K20724]
* KPNA3 (101553591): importin subunit alpha-4/3 [K23583]
* KPNA4 (101558305): importin subunit alpha-4/3 [K23583]
* KPNA1 (101553595): importin subunit alpha-5 [K23940]
* AHCTF1 (101547569): protein ELYS [K25129]
* IPO11 (101558965): importin-11 [K25201]
* XPO4 (101548024): exportin-4 [K25203]
* XPO6 (101555838): exportin-6 [K25204]
